Pectin degradation in Trematosphaeria pertusa

Class: Glycan metabolism. Proteins placed by automatic annotation (unreviewed entries).

Sub-pathway: 2-dehydro-3-deoxy-D-gluconate from pectin
Step 1 of 5: pectinesterase (EC 3.1.1.11). Genes: BU26DRAFT_161134 (A0A6A6HYJ4), BU26DRAFT_587606 (A0A6A6IR09)
  [(1->4)-alpha-D-galacturonosyl methyl ester](n) + n H2O = [(1->4)-alpha-D-galacturonosyl](n) + n methanol + n H(+) [RHEA:22380]

Not placed at a step:
Other members. Genes: BU26DRAFT_97564 (A0A6A6I1T9)
